Organism: Maritimibacter harenae. Proteins placed by automatic annotation (unreviewed entries).

Member: glycerol-3-phosphate dehydrogenase [NAD(P)(+)] (EC 1.1.1.94); glycerol-3-phosphate dehydrogenase (NAD(+)) (EC 1.1.1.8). Genes: gpsA (GQE99_03325, A0A845M124), gpsA (GQE99_16715, A0A845MB19)
  sn-glycerol 3-phosphate + NAD(+) = dihydroxyacetone phosphate + NADH + H(+) [RHEA:11092]
  sn-glycerol 3-phosphate + NADP(+) = dihydroxyacetone phosphate + NADPH + H(+) [RHEA:11096]

Pathway: glycerophospholipid metabolism (membrane lipid metabolism) in Maritimibacter harenae.
